A KEGG organism pathway
Organism: Streptomyces broussonetiae (Prokaryotes > Bacteria > Actinomycetota > Streptomyces)
The steps and any description are KEGG's general ones. This genome's genes are matched to them by orthology.
Only part of this genome's gene assignments is listed here.

Reactions
* Nitrite => Ammonia. Ammonia + 3 NAD+ + 2 H2O <=> Nitrite + 3 NADH + 3 H+ (R00787, EC 1.7.1.15). Catalysed by nitrite reductase (NADH) large subunit: nirB (GQF42_15375); nitrite reductase (NADH) small subunit: nirD (GQF42_15380).
* Ammonia => L-Glutamine. ATP + L-Glutamate + Ammonia <=> ADP + Orthophosphate + L-Glutamine (R00253, EC 6.3.1.2). Catalysed by glutamine synthetase: GQF42_10725, glnA (GQF42_13995), GQF42_14065, GQF42_14195, GQF42_37800.
* L-Glutamate <=> Ammonia. L-Glutamate + NAD+ + H2O <=> 2-Oxoglutarate + Ammonia + NADH + H+ (R00243, EC 1.4.1.2, 1.4.1.3). Catalysed by glutamate dehydrogenase (NAD(P)+): GQF42_37695; glutamate dehydrogenase: GQF42_18625.
* L-Glutamate <=> Ammonia. L-Glutamate + NADP+ + H2O <=> 2-Oxoglutarate + Ammonia + NADPH + H+ (R00248, EC 1.4.1.13, 1.4.1.3). Catalysed by glutamate dehydrogenase (NAD(P)+): GQF42_37695; glutamate synthase (NADPH) large chain: gltB (GQF42_13095); glutamate synthase (NADPH) small chain: gltD (GQF42_12750), gltD (GQF42_13090).
* L-Glutamine => L-Glutamate. 2 L-Glutamate + NADP+ <=> L-Glutamine + 2-Oxoglutarate + NADPH + H+ (R00114, EC 1.4.1.13). Catalysed by glutamate synthase (NADPH) large chain: gltB; glutamate synthase (NADPH) small chain: gltD.
* CO2 => HCO3-. HCO3- + H+ <=> CO2 + H2O (R10092, EC 4.2.1.1). Catalysed by carbonic anhydrase: GQF42_32735.

This pathway is Nitrogen metabolism - Streptomyces broussonetiae.
KEGG pathway sbro00910
Class: Metabolism > Energy metabolism
